Target: Tm4sf20
Organism: Mus musculus (translated from human by orthology)
Identifier: Q9CQY8
Protein name: Transmembrane 4 L6 family member 20

Regulation collected from pathway and interaction resources:
Ar (Androgen receptor) regulates transcription of Tm4sf20 [HTRIdb; PMID 20610535]